Organism: Phyllostachys edulis
Source: MapMan bin assignment (PLAZA 5.0)

Genes assigned to this bin (2):
- PH02Gene05892
- PH02Gene10960

MapMan bin: Cellular respiration > oxidative phosphorylation > NADH dehydrogenase complex > non-core modules > alpha subcomplex > component NDUFA9
Identifier: 2.4.1.4.1.8
Parent bin: Cellular respiration > oxidative phosphorylation > NADH dehydrogenase complex > non-core modules > alpha subcomplex
